One subsystem of EMBL GEMs Aestuariimicrobium kwangyangense DSM 21549, a genome-scale metabolic model of Aestuariimicrobium kwangyangense DSM 21549: 8 reactions and 1 gene.
The model file names no subsystems; reactions are grouped by the subsystem or pathway that their identifiers have in BiGG, VMH, KEGG or MetaCyc, so a group may be only a fragment of its pathway.

1. 3 Hydroxyacyl ACPCoA Transacylase
   (R)-3-Hydroxydecanoyl-[acyl-carrier protein] + CoA <=> Acyl carrier protein + (R)-Hydroxydecanoyl-CoA  (cytosol)

2. 3 Hydroxyacyl ACPCoA Transacylase
   (R)-3-Hydroxytetradecanoyl-[acyl-carrier protein] + CoA <=> Acyl carrier protein + (R)-3-hydroxytetradecanoyl-coa  (cytosol)

3. 3 Hydroxyacyl ACPCoA Transacylase
   (R)-3-Hydroxyhexanoyl-[acyl-carrier protein] + CoA <=> Acyl carrier protein + (R)-Hydroxyhexanoyl-CoA  (cytosol)

4. 3 Hydroxyacyl ACPCoA Transacylase
   (R)-3-Hydroxyoctanoyl-[acyl-carrier protein] + CoA <=> Acyl carrier protein + (R)-Hydroxyoctanoyl-CoA  (cytosol)

5. 3R  3 Hydroxyacyl CoANADP oxidoreductase, EC 1.1.1.36
   3-Oxooctanoyl-CoA + H+ + NADPH <=> NADP+ + (R)-Hydroxyoctanoyl-CoA  (cytosol)
   Genes: WP_022910806.1

6. 3R  3 Hydroxyacyl CoANADP oxidoreductase, EC 1.1.1.36
   3-Oxohexanoyl-CoA + H+ + NADPH <=> NADP+ + (R)-Hydroxyhexanoyl-CoA  (cytosol)
   Genes: WP_022910806.1

7. 3R  3 Hydroxyacyl CoANADP oxidoreductase, EC 1.1.1.36
   3-Oxotetradecanoyl-CoA + H+ + NADPH <=> NADP+ + (R)-3-hydroxytetradecanoyl-coa  (cytosol)
   Genes: WP_022910806.1

8. 3R  3 Hydroxyacyl CoANADP oxidoreductase, EC 1.1.1.36
   3-Oxodecanoyl-CoA + H+ + NADPH <=> NADP+ + (R)-Hydroxydecanoyl-CoA  (cytosol)
   Genes: WP_022910806.1

Subsystem: PHAs Metabolism